Vitamin B6 metabolism in Gordonia sp. KTR9
Subsystem of Path2Models BMID000000142228, a genome-scale metabolic model of Gordonia sp. KTR9. It holds 14 reactions and 6 genes.
The model assigns no subsystems; reactions are grouped by the KEGG pathway of their KEGG reaction, so a group may be only a fragment of its pathway. Arrows are two-way because the pipeline did not curate directions.

reaction | equation | compartment | EC | gene rule | PMID
MNXR4532_i: Pyridoxamine-5'-phosphate:oxygen oxidoreductase (deaminating) | H2O + pyridoxamine 5'-phosphate(1-) + dioxygen ⇌ NH4(+) + pyridoxal 5'-phosphate + hydrogen peroxide | intracellular | 1.4.3.5 | KTR9_1166 | -
MNXR14875_i: Pyridoxamine:oxygen oxidoreductase (deaminating) | H2O + dioxygen + pyridoxaminium(1+) ⇌ NH4(+) + hydrogen peroxide + pyridoxal | intracellular | 1.4.3.5 | KTR9_1166 | -
MNXR4538_i: ATP:pyridoxal 5'-phosphotransferase | H(+) + pyridoxal 5'-phosphate + ADP ⇌ ATP + pyridoxal | intracellular | 2.7.1.35 | KTR9_2513 | -
MNXR4540_i: Pyridoxine:oxygen oxidoreductase (deaminating) | dioxygen + pyridoxine ⇌ hydrogen peroxide + pyridoxal | intracellular | 1.1.3.12, 1.4.3.5 | KTR9_1166 | -
MNXR6914_i: Pyridoxine:NADP+ 4-oxidoreductase | H(+) + pyridoxal + NADPH ⇌ pyridoxine + NADP(+) | intracellular | 1.1.1.65 | KTR9_1166 | -
MNXR4539_i: ATP:pyridoxine 5'-phosphotransferase | H(+) + pyridoxine 5'-phosphate(2-) + ADP ⇌ ATP + pyridoxine | intracellular | 2.7.1.-, 2.7.1.35 | KTR9_2513 | -
MNXR4141_i: pyridoxine-5'-phosphate phosphohydrolase | H2O + pyridoxine 5'-phosphate(2-) ⇌ pyridoxine + phosphate | intracellular | 3.1.3.74 | KTR9_2513 | -
MNXR4543_i: pyridoxal-5'-phosphate phosphohydrolase | pyridoxal + phosphate ⇌ pyridoxal 5'-phosphate + H2O | intracellular | 3.1.3.74 | KTR9_2513 | -
MNXR60414_i: Pyridoxal 5-phosphate synthase | H(+) + pyridoxal 5'-phosphate + 3 H2O + L-glutamate + phosphate ⇌ D-ribulose 5-phosphate(2-) + L-glutamine zwitterion + D-glyceraldehyde 3-phosphate | intracellular | 4.3.3.6 | KTR9_2215 or KTR9_2210 | -
MNXR4138_i: Pyridoxine 5-phosphate:oxygen oxidoreductase | dioxygen + pyridoxine 5'-phosphate(2-) ⇌ pyridoxal 5'-phosphate + hydrogen peroxide | intracellular | 1.4.3.5 | KTR9_1166 | -
MNXR4534_i: ATP:pyridoxal 5'-phosphotransferase | H(+) + pyridoxamine 5'-phosphate(1-) + ADP ⇌ ATP + pyridoxaminium(1+) | intracellular | 2.7.1.35 | KTR9_2513 | -
MNXR3064_i: pyridoxamine-5'-phosphate phosphohydrolase | H2O + pyridoxamine 5'-phosphate(1-) ⇌ pyridoxaminium(1+) + phosphate | intracellular | 3.1.3.74 | KTR9_2513 | -
MNXR239_i: O-Phospho-4-hydroxy-L-threonine phospho-lyase (adding water) | H2O + 4-(phosphonooxy)-L-threonine ⇌ 4-hydroxy-L-threonine + phosphate | intracellular | 4.2.3.1 | KTR9_1849 | -
MNXR32039_i: O-Phospho-4-hydroxy-L-threonine:2-oxoglutarate aminotransferase | 2-oxoglutarate + 4-(phosphonooxy)-L-threonine ⇌ (R)-3-hydroxy-2-oxo-4-(phosphonatoooxy)butanoate + L-glutamate | intracellular | 2.6.1.52 | KTR9_1162 | -

Genes: KTR9_2215, KTR9_2210, KTR9_1166, KTR9_2513, KTR9_1849, KTR9_1162